# Lysine degradation - Myroides odoratus
KEGG pathway moa00310
Organism: Myroides odoratus (Prokaryotes > Bacteria > Bacteroidota > Myroides)
The steps and any description are KEGG's general ones. This genome's genes are matched to them by orthology.
Class: Metabolism > Amino acid metabolism

## Reactions
  5-Oxopentanoate <=> Glutarate. 5-Oxopentanoate + NAD+ + H2O <=> Glutarate + NADH + H+ (R02401, EC 1.2.1.20). Catalysed by succinate-semialdehyde dehydrogenase / glutarate-semialdehyde dehydrogenase: I6I89_15535.
  Glutaryl-CoA => Crotonoyl-CoA. Glutaryl-CoA + Electron-transferring flavoprotein <=> Crotonoyl-CoA + Reduced electron-transferring flavoprotein + CO2 (R02488, EC 1.3.8.6). Catalysed by glutaryl-CoA dehydrogenase: I6I89_15200.
  Acetoacetyl-CoA => Acetyl-CoA. 2 Acetyl-CoA <=> CoA + Acetoacetyl-CoA (R00238, EC 2.3.1.9). Catalysed by acetyl-CoA C-acetyltransferase: I6I89_06930, I6I89_12630.
  L-2-Aminoadipate 6-semialdehyde <=> L-2-Aminoadipate (R13037). Catalysed by L-aminoadipate-semialdehyde dehydrogenase: I6I89_17210.
  [Dihydrolipoyllysine-residue succinyltransferase] S-glutaryldihydrolipoyllysine => Glutaryl-CoA. Glutaryl-CoA + Enzyme N6-(dihydrolipoyl)lysine <=> CoA + [Dihydrolipoyllysine-residue succinyltransferase] S-glutaryldihydrolipoyllysine (R02571, EC 2.3.1.61). Catalysed by 2-oxoglutarate dehydrogenase E2 component (dihydrolipoamide succinyltransferase): I6I89_13530, odhB (I6I89_14415).
  Enzyme N6-(dihydrolipoyl)lysine => Enzyme N6-(lipoyl)lysine. Enzyme N6-(dihydrolipoyl)lysine + NAD+ <=> Enzyme N6-(lipoyl)lysine + NADH + H+ (R07618, EC 1.8.1.4). Catalysed by dihydrolipoyl dehydrogenase: lpdA (I6I89_02475), lpdA (I6I89_04515), lpdA (I6I89_06925).
